Organism: Drosophila melanogaster
Category: Metabolite Pathway / Metabolic
Propagated by homology from SMP0000053

## Description
Folate, or folic acid, is a very important B-vitamin involved in cell creation and preservation, as well as the protection of DNA from mutations that can cause cancer. It is commonly found in leafy green vegetables, but is also present in many other foods such as fruit, dairy products, eggs and meat. Folate is imperative during pregnancy as a deficiency will cause neural tube defects in the offspring. Many countries around the world now fortify foods with folic acid to prevent such defects. This pathway begins in the extracellular space, where folic acid is transported into the cell through a proton-coupled folate transporter. From there, dihydrofolate reductase converts folic acid into dihydrofolic acid. Dihydrofolic acid is then created into tetrahydrofolic acid through dihydrofolate reductase. Tetrahydrofolic acid then sparks the beginning of many reactions and subpathways including purine metabolism and histidine metabolism. There are two reactions that tetrahydrofolic acid undergoes, the first being the catalyzation into tetrahydrofolyl-[glu](2) through the enzyme folylpolyglutamate synthase in the mitochondria. Then, tetrahydrofolyl-[glu](2) becomes tetrahydrofolyl-[glu](n) through folylpolyglutamate synthase. The cycle ends with tetrahydrofolyl-[glu](n) reverting to tetrahydrofolyl-[glu](2) in the lysosome through the enzyme gamma-glutamyl hydrolase. The second reaction that begins with tetrahydrofolic acid sees tetrahydrofolic acid turned into 10-formyltetrahydrofolate through c-1-tetrahydrofolate synthase. This loop is completed by cytosolic 10-formyltetrahydrofolate dehydrogenase reverting 10-formyltetrahydrofolate back to tetrahydrofolic acid. Folate is not stored in the body for very long, as it is a water soluble vitamin and is excreted through urine, so it is important to ingest it continually, as your body’s level of folate will decline after a few weeks if the vitamin is avoided.

## Steps
1. Adenosine triphosphate + N5-Formyl-THF => 5,10-Methenyltetrahydrofolic acid + Adenosine diphosphate + Phosphate; catalyst: 5-formyltetrahydrofolate cyclo-ligase (Mthfs); EC 6.3.3.2; in Cytoplasm
2. 5,10-Methenyltetrahydrofolic acid + NADPH <=> 5,10-Methylene-THF + NADP; catalyst: C-1-tetrahydrofolate synthase, cytoplasmic (pug); in Cytoplasm
3. 5,10-Methylene-THF + NADH => 5-Methyltetrahydrofolic acid + NAD; catalyst: Methylenetetrahydrofolate reductase (CG7560); EC 1.5.1.20; in Cytoplasm
4. 5,10-Methenyltetrahydrofolic acid + NADH <=> NAD + 5,10-Methylene-THF; catalyst: Bifunctional methylenetetrahydrofolate dehydrogenase/cyclohydrolase, mitochondrial (Nmdmc); in Mitochondrion
5. 5-Formiminotetrahydrofolic acid <=> Ammonia + 5,10-Methenyltetrahydrofolic acid; catalyst: Formimidoyltransferase-cyclodeaminase; in Cytoplasm
6. Transport: Tetrahydrofolic acid [Cytoplasm] => Tetrahydrofolic acid [Mitochondrion]
7. Tetrahydrofolic acid + NADP <=> NADPH + Dihydrofolic acid; catalyst: Dihydrofolate reductase (Dhfr); EC 1.5.1.3; in Cytoplasm
8. Dihydrofolic acid + NADP <=> Folic acid + NADPH; catalyst: Dihydrofolate reductase (Dhfr); EC 1.5.1.3; in Cytoplasm
9. Transport: Folic acid [Extracellular Space] => Folic acid [Cytoplasm]; transporter: IP12271p (CG30345)
10. Formic acid [Mitochondrion] + Adenosine triphosphate [Mitochondrion] + Tetrahydrofolic acid [Cytoplasm] => Adenosine diphosphate [Mitochondrion] + Phosphate [Mitochondrion] + 10-Formyltetrahydrofolate [Cytoplasm]; catalyst: C-1-tetrahydrofolate synthase, cytoplasmic (pug) in Cytoplasm, Monofunctional C1-tetrahydrofolate synthase, mitochondrial (pug) in Mitochondrion
11. Water + 10-Formyltetrahydrofolate + NADP => Carbon dioxide + Tetrahydrofolic acid + NADPH; catalyst: 10-formyltetrahydrofolate dehydrogenase (CG8665); EC 1.5.1.6; in Cytoplasm
12. Hydrogen Ion [Cytoplasm] + 10-Formyltetrahydrofolate [Cytoplasm] <=> Water [Mitochondrion] + 5,10-Methenyltetrahydrofolic acid [Cytoplasm]; catalyst: C-1-tetrahydrofolate synthase, cytoplasmic (pug) in Cytoplasm, Bifunctional methylenetetrahydrofolate dehydrogenase/cyclohydrolase, mitochondrial (Nmdmc) in Mitochondrion
13. L-Methionyl-tRNA(Met) + 10-Formyltetrahydrofolate => N-formylmethionyl-tRNA(fMet) + Tetrahydrofolic acid; catalyst: CG1750; EC 2.1.2.9; in Mitochondrion
14. Adenosine triphosphate + L-Glutamic acid + Tetrahydrofolic acid => Adenosine diphosphate + Phosphate + Tetrahydrofolyl-[Glu](2); catalyst: Folylpolyglutamate synthase (Fpgs1); EC 6.3.2.17; in Cytoplasm
15. Adenosine triphosphate + L-Glutamic acid + Tetrahydrofolyl-[Glu](2) => Tetrahydrofolyl-[Glu](n) + Adenosine diphosphate + Phosphate; catalyst: Folylpolyglutamate synthase (Fpgs1); EC 6.3.2.17; in Cytoplasm
16. Water + Tetrahydrofolyl-[Glu](n) => L-Glutamic acid + Tetrahydrofolyl-[Glu](2); catalyst: Gamma-glutamyl hydrolase (l(3)72Dp); EC 3.4.19.9; in Lysosome
17. N5-Formyl-THF + L-Glutamic acid => N-Formyl-L-glutamic acid + Tetrahydrofolic acid; catalyst: Formimidoyltransferase-cyclodeaminase; in Cytoplasm

## Linked pathways
Glutamate Metabolism (SMP0000072) via L-Glutamic acid; Methionine Metabolism (SMP0000033) via 5-Methyltetrahydrofolic acid, Tetrahydrofolic acid; Histidine Metabolism (SMP0000044) via 5-Formiminotetrahydrofolic acid, Tetrahydrofolic acid; Pyrimidine Metabolism (SMP0000046) via 5,10-Methylene-THF, Dihydrofolic acid; Purine Metabolism (SMP0000050) via 10-Formyltetrahydrofolate, Tetrahydrofolic acid; Glycine and Serine Metabolism (SMP0000004) via 5,10-Methylene-THF, Tetrahydrofolic acid

## Proteins
CG7560 (CG7560, Q9VTI0); 5-formyltetrahydrofolate cyclo-ligase (Mthfs, Q8MLS1); Gamma-glutamyl hydrolase (l(3)72Dp, Q8IQM9); Folylpolyglutamate synthase (Fpgs1, X2JDF2); CG1750 (CG1750, Q9V9Z0); Bifunctional methylenetetrahydrofolate dehydrogenase/cyclohydrolase, mitochondrial (Nmdmc, Q9V3H4); Dihydrofolate reductase (Dhfr, Q9VEU4); 10-formyltetrahydrofolate dehydrogenase (CG8665, Q9VIC9); C-1-tetrahydrofolate synthase, cytoplasmic (pug, Q8T0P2); IP12271p (CG30345, A1Z7R4)

## Metabolites
10-Formyltetrahydrofolate; 5,10-Methenyltetrahydrofolic acid; 5,10-Methylene-THF; 5-Formiminotetrahydrofolic acid; 5-Methyltetrahydrofolic acid; Adenosine diphosphate; Adenosine triphosphate; Ammonia; Carbon dioxide; Dihydrofolic acid; Folic acid; Formic acid; Hydrogen Ion; L-Glutamic acid; N-Formyl-L-glutamic acid; N5-Formyl-THF; NAD; NADH; NADP; NADPH; Phosphate; Tetrahydrofolic acid; Tetrahydrofolyl-[Glu](2); Tetrahydrofolyl-[Glu](n); Water

## References
PMID 8195153, PMID 10731132, PMID 12537572, PMID 9832531, PMID 12537568

Pathway: Folate Metabolism (SMP0087380, PW088399)